A KEGG organism pathway
Organism: Streptomyces marincola (Prokaryotes > Bacteria > Actinomycetota > Streptomyces)
The steps and any description are KEGG's general ones. This genome's genes are matched to them by orthology.

Reactions
  Palmitoyl-CoA => Hexadecanoic acid. Palmitoyl-CoA + H2O <=> CoA + Hexadecanoic acid (R01274, EC 3.1.2.20). Catalysed by acyl-CoA thioesterase II: CAG99_07255.
  Octadecanoyl-[acyl-carrier protein] => Oleoyl-[acyl-carrier protein]. Octadecanoyl-[acyl-carrier protein] + 2 Reduced ferredoxin + Oxygen + 2 H+ <=> Oleoyl-[acyl-carrier protein] + 2 Oxidized ferredoxin + 2 H2O (R03370, EC 1.14.19.2). Catalysed by acyl-[acyl-carrier protein] desaturase: CAG99_01640.
  Stearoyl-CoA => Oleoyl-CoA. Stearoyl-CoA + 2 Ferrocytochrome b5 + Oxygen + 2 H+ <=> Oleoyl-CoA + 2 Ferricytochrome b5 + 2 H2O (R02222, EC 1.14.19.1). Catalysed by stearoyl-CoA desaturase (Delta-9 desaturase): CAG99_16670.
  Palmitoyl-CoA => Palmitoleoyl-CoA. Palmitoyl-CoA + 2 Ferrocytochrome b5 + Oxygen + 2 H+ <=> Palmitoleoyl-CoA + 2 Ferricytochrome b5 + 2 H2O (R12173, EC 1.14.19.1). Catalysed by stearoyl-CoA desaturase (Delta-9 desaturase): CAG99_16670.

Name of this pathway: Biosynthesis of unsaturated fatty acids - Streptomyces marincola
KEGG pathway smao01040
Class: Metabolism > Lipid metabolism
